Organism: Phyllostachys edulis
Source: MapMan bin assignment (PLAZA 5.0)

Protein (2):
PH02Gene36905 PH02Gene39401

Protein (1):
PH02Gene37798

MapMan bin: Photosynthesis > photophosphorylation > linear electron flow > ferredoxin-NADP reductase (FNR) activity > FNR membrane-tethering
Identifier: 1.1.5.2.2
Parent bin: Photosynthesis > photophosphorylation > linear electron flow > ferredoxin-NADP reductase (FNR) activity
Child terms with annotated genes: Photosynthesis > photophosphorylation > linear electron flow > ferredoxin-NADP reductase (FNR) activity > FNR membrane-tethering > FNR-recruitment protein (TROL) (2); Photosynthesis > photophosphorylation > linear electron flow > ferredoxin-NADP reductase (FNR) activity > FNR membrane-tethering > FNR-interacting protein (TIC62) (1)
